# Two-component system - Candidatus Nitrosoglobus terrae
KEGG pathway ntt02020
Organism: Candidatus Nitrosoglobus terrae (Prokaryotes > Bacteria > other Gammaproteobacteria > Nitrosoglobus)
Genes are placed on KEGG's reference pathway by orthology. The organism may not use every step.
Class: Environmental Information Processing > Signal transduction

Two-component signal transduction systems enable bacteria to sense, respond, and adapt to changes in their environment or in their intracellular state. Each two-component system consists of a sensor protein-histidine kinase (HK) and a response regulator (RR). In the prototypical two-component pathway, the sensor HK phosphorylates its own conserved His residue in response to a signal(s) in the environment. Subsequently, the phosphoryl group of HK is transferred onto a specific Asp residue on the RR. The activated RR can then effect changes in cellular physiology, often by regulating gene expression. Two-component pathways thus often enable cells to sense and respond to stimuli by inducing changes in transcription.

Interactions and regulation (reference wiring, genes placed by orthology):
- Key: -> activation, -| inhibition, => induced expression, =| repressed expression, --- binding, -+- dissociation, ..> indirect effect, -/- lost interaction, ... state change.
- TAO_0709 [glnD] -> TAO_0572 [glnB]
- TAO_0579 [pilS] -> the complex of TAO_0580 [pilR] + TAO_1622 [rpoN] (phosphorylation)
- the complex of TAO_0580 [pilR] + TAO_1622 [rpoN] => TAO_0581 [pilA]/TAO_0582 [pilA]

Genes:
- TAO_0617: phosphate binding protein [K02040]
- TAO_1484: protease Do [K04771; EC 3.4.21.107]
- TAO_1246: outer membrane efflux protein [K07796]
- TAO_1247: RND family efflux transporter MFP subunit [K07798]
- TAO_1248: cation transporter [K07787]
- TAO_0174: FliA/WhiG family RNA polymerase sigma factor [K02405]
- TAO_0053: cytochrome oxidase assembly [K02259; EC 1.17.99.9]
- TAO_0001: chromosomal replication initiator protein DnaA [K02313]
- TAO_1389: carbon storage regulator [K03563]
- TAO_0709: protein-P-II uridylyltransferase [K00990; EC 2.7.7.59]
- TAO_0572: nitrogen regulatory protein P-II [K04751]
- TAO_0543: glutamine synthetase [K01915; EC 6.3.1.2]
- TAO_0579: signal transduction histidine kinase [K02668; EC 2.7.13.3]
- TAO_0580: chemotaxis protein CheY [K02667]
- TAO_1622: RNA polymerase sigma 54 subunit RpoN [K03092]
- TAO_0581: pilin fimbrial protein [K02650]
- TAO_0582: type IV pilin PilA [K02650]
- TAO_0631: sigma-54 dependent trancsriptional regulator [K10941]
- TAO_1445: cyclic nucleotide-binding protein [K10914]
- TAO_1745: ubiquinol-cytochrome [K00411; EC 7.1.1.8]
